Kluyveromyces_marxianus (Yeast-Species-GEMs, models): Fatty acid metabolism
Organism: Kluyveromyces marxianus
104 reactions and 23 genes.

1. acetyl-CoA C-acyltransferase (palmitoyl-CoA) (r_0100), EC 2.3.1.16
   3-oxooctadecanoyl-CoA + coenzyme A -> acetyl-CoA + palmitoyl-CoA  (peroxisome)
   Genes: POT1

2. acyl-CoA oxidase (hexadecanoyl-CoA) (r_0123), EC 1.3.3.6
   oxygen + palmitoyl-CoA -> hexadec-2-enoyl-CoA + hydrogen peroxide  (peroxisome)
   Genes: POX1

3. fatty-acid--CoA ligase (hexadecanoate) (r_0402), EC 6.2.1.3
   ATP + coenzyme A + palmitate <-> AMP + diphosphate + palmitoyl-CoA  (peroxisome)
   Genes: FAA2

4. acetyl-CoA C-acyltransferase (tetracosanoyl-CoA) (r_0101), EC 2.3.1.16
   3-oxohexacosanoyl-CoA + coenzyme A -> acetyl-CoA + tetracosanoyl-CoA  (peroxisome)
   Genes: POT1

5. acyl-CoA oxidase (tetracosanoyl-CoA) (r_2241), EC 1.3.3.6
   oxygen + tetracosanoyl-CoA -> hydrogen peroxide + trans-tetracos-2-enoyl-CoA  (peroxisome)
   Genes: POX1

6. acetyl-CoA C-acyltransferase (myristoyl-CoA) (r_0102), EC 2.3.1.16
   3-oxopalmitoyl-CoA + coenzyme A -> acetyl-CoA + myristoyl-CoA  (peroxisome)
   Genes: POT1

7. acyl-CoA oxidase (tetradecanoyl-CoA) (r_0125), EC 1.3.3.6
   myristoyl-CoA + oxygen -> hydrogen peroxide + trans-tetradec-2-enoyl-CoA  (peroxisome)
   Genes: POX1

8. fatty-acid--CoA ligase (tetradecanoate) (r_0412), EC 6.2.1.3
   ATP + coenzyme A + myristate <-> AMP + diphosphate + myristoyl-CoA  (peroxisome)
   Genes: FAA2

9. acetyl-CoA C-acetyltransferase (r_0103), EC 2.3.1.9
   2 acetyl-CoA <-> acetoacetyl-CoA + coenzyme A  (cytoplasm)
   Genes: ERG10

10. acetyl-CoA C-acetyltransferase (r_0104), EC 2.3.1.9
   2 acetyl-CoA <-> acetoacetyl-CoA + coenzyme A  (mitochondrion)
   Genes: ERG10

11. acetyl-CoA C-acyltransferase (lauroyl-CoA) (r_0105), EC 2.3.1.16
   3-oxotetradecanoyl-CoA + coenzyme A -> acetyl-CoA + lauroyl-CoA  (peroxisome)
   Genes: POT1

12. acyl-CoA oxidase (dodecanoyl-CoA) (r_0121), EC 1.3.3.6
   lauroyl-CoA + oxygen -> hydrogen peroxide + trans-dodec-2-enoyl-CoA  (peroxisome)
   Genes: POX1

13. fatty-acid--CoA ligase (dodecanoate) (r_0400), EC 6.2.1.3
   ATP + coenzyme A + laurate <-> AMP + diphosphate + lauroyl-CoA  (peroxisome)
   Genes: FAA2

14. acetyl-CoA C-acyltransferase (octanoyl-CoA) (r_0106), EC 2.3.1.16
   3-oxodecanoyl-CoA + coenzyme A -> acetyl-CoA + octanoyl-CoA  (peroxisome)
   Genes: POT1

15. fatty-acid--CoA ligase (octanoate) (r_0410), EC 6.2.1.3
   ATP + coenzyme A + octanoate <-> AMP + diphosphate + octanoyl-CoA  (peroxisome)
   Genes: FAA2

16. acyl-CoA oxidase (octanoyl-CoA) (r_2238), EC 1.3.3.6
   octanoyl-CoA + oxygen -> hydrogen peroxide + trans-oct-2-enoyl-CoA  (peroxisome)
   Genes: POX1

17. acetyl-CoA C-acyltransferase (decanoyl-CoA) (r_0107), EC 2.3.1.16
   3-oxolauroyl-CoA + coenzyme A -> acetyl-CoA + decanoyl-CoA  (peroxisome)
   Genes: POT1

18. acyl-CoA oxidase (decanoyl-CoA) (r_0120), EC 1.3.3.6
   decanoyl-CoA + oxygen -> hydrogen peroxide + trans-dec-2-enoyl-CoA  (peroxisome)
   Genes: POX1

19. fatty-acid--CoA ligase (decanoate) (r_0399), EC 6.2.1.3
   ATP + coenzyme A + decanoate <-> AMP + decanoyl-CoA + diphosphate  (peroxisome)
   Genes: FAA2

20. acetyl-Coa carboxylase (r_0108), EC 6.3.4.14, 6.4.1.2
   acetyl-CoA + ATP + bicarbonate -> ADP + H+ + malonyl-CoA + phosphate  (mitochondrion)
   Genes: HFA1

21. malonyl-CoA-ACP transacylase (r_0721), EC 2.3.1.39
   malonyl-CoA + ACP1 <-> carboxyacetyl-ACP + coenzyme A  (mitochondrion)
   Genes: ACP1 and MCT1

22. B-ketoacyl-ACP synthase (acetoacetyl-ACP) (r_2142), EC 2.3.1.41
   acetyl-ACP + carboxyacetyl-ACP + H+ -> carbon dioxide + ACP1 + acetoacetyl-ACP  (mitochondrion)
   Genes: CEM1 and ACP1

23. 3-oxoacyl-ACP reductase (3-hydroxybutanoyl-ACP) (r_2145), EC 1.1.1.100
   H+ + NADPH + acetoacetyl-ACP -> NADP(+) + 3-hydroxybutanoyl-ACP  (mitochondrion)
   Genes: OAR1

24. B-ketoacyl-ACP synthase (3-oxo-hexanoyl-ACP) (r_2143), EC 2.3.1.41
   carboxyacetyl-ACP + H+ + butanoyl-ACP -> carbon dioxide + ACP1 + 3-oxo-hexanoyl-ACP  (mitochondrion)
   Genes: CEM1 and ACP1

25. 3-oxoacyl-ACP reductase (3-hydroxyhexanoyl-ACP) (r_2146), EC 1.1.1.100
   H+ + NADPH + 3-oxo-hexanoyl-ACP -> NADP(+) + 3-hydroxyhexanoyl-ACP  (mitochondrion)
   Genes: OAR1

26. B-ketoacyl-ACP synthase (3-oxo-octanoyl-ACP) (r_2144), EC 2.3.1.41
   carboxyacetyl-ACP + H+ + hexanoyl-ACP -> carbon dioxide + ACP1 + 3-oxo-octanoyl-ACP  (mitochondrion)
   Genes: CEM1 and ACP1

27. 3-oxoacyl-ACP reductase (3-hydroxyoctanoyl-ACP) (r_2147), EC 1.1.1.100
   H+ + NADPH + 3-oxo-octanoyl-ACP -> NADP(+) + 3-hydroxyoctanoyl-ACP  (mitochondrion)
   Genes: OAR1

28. acetyl-CoA carboxylase, reaction (r_0109), EC 6.3.4.14
   acetyl-CoA + ATP + bicarbonate -> ADP + H+ + malonyl-CoA + phosphate  (cytoplasm)
   Genes: BPL1 and ACC1

29. fatty-acyl-CoA synthase (n-C16:0CoA) (r_2140), EC 2.3.1.86
   acetyl-CoA + 21 H+ + 7 malonyl-CoA + 14 NADPH -> 7 carbon dioxide + 7 coenzyme A + 7 H2O + 14 NADP(+) + palmitoyl-CoA  (cytoplasm)
   Genes: FAS1 and FAS2

30. fatty-acyl-CoA synthase (n-C18:0CoA) (r_2141), EC 2.3.1.86
   acetyl-CoA + 24 H+ + 8 malonyl-CoA + 16 NADPH -> 8 carbon dioxide + 8 coenzyme A + 8 H2O + 16 NADP(+) + stearoyl-CoA  (cytoplasm)
   Genes: FAS1 and FAS2

31. acyl-CoA oxidase (hexacosanoyl-CoA) (r_0122), EC 1.3.3.6
   hexacosanoyl-CoA + oxygen -> hydrogen peroxide + trans-hexacos-2-enoyl-CoA  (peroxisome)
   Genes: POX1

32. enoyl-ACP reductase (butanoyl-ACP) (r_2151), EC 1.3.1.104
   H+ + NADPH + trans-but-2-enoyl-ACP -> NADP(+) + butanoyl-ACP  (mitochondrion)
   Genes: ETR1

33. enoyl-ACP reductase (hexanoyl-ACP) (r_2152), EC 1.3.1.104
   H+ + NADPH + trans-hex-2-enoyl-ACP -> NADP(+) + hexanoyl-ACP  (mitochondrion)
   Genes: ETR1

34. enoyl-ACP reductase (octanoyl-ACP) (r_2153), EC 1.3.1.104
   H+ + NADPH + trans-oct-2-enoyl-ACP -> NADP(+) + octanoyl-ACP  (mitochondrion)
   Genes: ETR1

35. B-ketoacyl-CoA reductase ((S)-3-hydroxytetradecanoyl-CoA) (r_2161), EC 1.1.1.330
   H+ + 3-oxotetradecanoyl-CoA + NADPH -> NADP(+) + (S)-3-hydroxytetradecanoyl-CoA  (endoplasmic reticulum membrane)
   Genes: IFA38

36. B-hydroxyacyl-CoA dehydratase (trans-tetradec-2-enoyl-CoA) (r_2168), EC 4.2.1.134
   (S)-3-hydroxytetradecanoyl-CoA <-> H2O + trans-tetradec-2-enoyl-CoA  (endoplasmic reticulum membrane)
   Genes: PHS1

37. trans-2-enoyl-CoA reductase (n-C14:0CoA) (r_2175), EC 1.3.1.93
   H+ + NADPH + trans-tetradec-2-enoyl-CoA -> myristoyl-CoA + NADP(+)  (endoplasmic reticulum membrane)
   Genes: TSC13

38. fatty-acid--CoA ligase (tetradecanoate), ER membrane (r_2195), EC 6.2.1.3
   coenzyme A + ATP + myristate <-> myristoyl-CoA + AMP + diphosphate  (endoplasmic reticulum membrane)
   Genes: FAA4 or FAA1

39. B-ketoacyl-CoA reductase ((S)-3-hydroxypalmitoyl-CoA) (r_2162), EC 1.1.1.330
   H+ + 3-oxopalmitoyl-CoA + NADPH -> NADP(+) + (S)-3-hydroxypalmitoyl-CoA  (endoplasmic reticulum membrane)
   Genes: IFA38

40. B-hydroxyacyl-CoA dehydratase (trans-hexadec-2-enoyl-CoA) (r_2169), EC 4.2.1.134
   (S)-3-hydroxypalmitoyl-CoA <-> H2O + trans-hexadec-2-enoyl-CoA  (endoplasmic reticulum membrane)
   Genes: PHS1

41. trans-2-enoyl-CoA reductase (n-C16:0CoA) (r_2176), EC 1.3.1.93
   H+ + NADPH + trans-hexadec-2-enoyl-CoA -> palmitoyl-CoA + NADP(+)  (endoplasmic reticulum membrane)
   Genes: TSC13

42. elongase II (3-oxooctadecanoyl-CoA) (r_2156), EC 2.3.1.199
   malonyl-CoA + H+ + palmitoyl-CoA -> carbon dioxide + coenzyme A + 3-oxooctadecanoyl-CoA  (endoplasmic reticulum membrane)
   Genes: ELO2

43. B-ketoacyl-CoA reductase (3-hydroxyoctadecanoyl-CoA) (r_2163), EC 1.1.1.330
   H+ + 3-oxooctadecanoyl-CoA + NADPH -> NADP(+) + 3-hydroxyoctadecanoyl-CoA  (endoplasmic reticulum membrane)
   Genes: IFA38

44. B-hydroxyacyl-CoA dehydratase (trans-octadec-2-enoyl-CoA) (r_2170), EC 4.2.1.134
   3-hydroxyoctadecanoyl-CoA <-> H2O + trans-octadec-2-enoyl-CoA  (endoplasmic reticulum membrane)
   Genes: PHS1

45. trans-2-enoyl-CoA reductase (n-C18:0CoA) (r_2177), EC 1.3.1.93
   H+ + NADPH + trans-octadec-2-enoyl-CoA -> stearoyl-CoA + NADP(+)  (endoplasmic reticulum membrane)
   Genes: TSC13

46. elongase II or III (3-oxoicosanoyl-CoA) (r_2157), EC 2.3.1.199
   malonyl-CoA + H+ + stearoyl-CoA -> carbon dioxide + coenzyme A + 3-oxoicosanoyl-CoA  (endoplasmic reticulum membrane)
   Genes: ELO2 or ELO3

47. B-ketoacyl-CoA reductase (3-hydroxyicosanoyl-CoA) (r_2164), EC 1.1.1.330
   H+ + 3-oxoicosanoyl-CoA + NADPH -> NADP(+) + 3-hydroxyicosanoyl-CoA  (endoplasmic reticulum membrane)
   Genes: IFA38

48. B-hydroxyacyl-CoA dehydratase (trans-icos-2-enoyl-CoA) (r_2171), EC 4.2.1.134
   3-hydroxyicosanoyl-CoA <-> H2O + trans-icos-2-enoyl-CoA  (endoplasmic reticulum membrane)
   Genes: PHS1

49. trans-2-enoyl-CoA reductase (n-C20:0CoA) (r_2178), EC 1.3.1.93
   H+ + NADPH + trans-icos-2-enoyl-CoA -> icosanoyl-CoA + NADP(+)  (endoplasmic reticulum membrane)
   Genes: TSC13

50. elongase II or III (3-oxodocosanoyl-CoA) (r_2158), EC 2.3.1.199
   malonyl-CoA + H+ + icosanoyl-CoA -> carbon dioxide + coenzyme A + 3-oxodocosanoyl-CoA  (endoplasmic reticulum membrane)
   Genes: ELO2 or ELO3

51. B-ketoacyl-CoA reductase (3-hydroxydocosanoyl-CoA) (r_2165), EC 1.1.1.330
   H+ + 3-oxodocosanoyl-CoA + NADPH -> NADP(+) + 3-hydroxydocosanoyl-CoA  (endoplasmic reticulum membrane)
   Genes: IFA38

52. B-hydroxyacyl-CoA dehydratase (trans-docos-2-enoyl-CoA) (r_2172), EC 4.2.1.134
   3-hydroxydocosanoyl-CoA <-> H2O + trans-docos-2-enoyl-CoA  (endoplasmic reticulum membrane)
   Genes: PHS1

53. trans-2-enoyl-CoA reductase (n-C22:0CoA) (r_2179), EC 1.3.1.93
   H+ + NADPH + trans-docos-2-enoyl-CoA -> docosanoyl-CoA + NADP(+)  (endoplasmic reticulum membrane)
   Genes: TSC13

54. elongase II or III (3-oxotetracosanoyl-CoA) (r_2159), EC 2.3.1.199
   malonyl-CoA + H+ + docosanoyl-CoA -> carbon dioxide + coenzyme A + 3-oxotetracosanoyl-CoA  (endoplasmic reticulum membrane)
   Genes: ELO2 or ELO3

55. B-ketoacyl-CoA reductase (3-hydroxytetracosanoyl-CoA) (r_2166), EC 1.1.1.330
   H+ + 3-oxotetracosanoyl-CoA + NADPH -> NADP(+) + 3-hydroxytetracosanoyl-CoA  (endoplasmic reticulum membrane)
   Genes: IFA38

56. B-hydroxyacyl-CoA dehydratase (trans-tetracos-2-enoyl-CoA) (r_2173), EC 4.2.1.134
   3-hydroxytetracosanoyl-CoA <-> H2O + trans-tetracos-2-enoyl-CoA  (endoplasmic reticulum membrane)
   Genes: PHS1

57. trans-2-enoyl-CoA reductase (n-C24:0CoA) (r_2180), EC 1.3.1.93
   H+ + NADPH + trans-tetracos-2-enoyl-CoA -> tetracosanoyl-CoA + NADP(+)  (endoplasmic reticulum membrane)
   Genes: TSC13

58. elongase III (3-oxohexacosanoyl-CoA) (r_2160), EC 2.3.1.199
   malonyl-CoA + H+ + tetracosanoyl-CoA -> carbon dioxide + coenzyme A + 3-oxohexacosanoyl-CoA  (endoplasmic reticulum membrane)
   Genes: ELO3

59. B-ketoacyl-CoA reductase ((S)-3-hydroxyhexacosanoyl-CoA) (r_2167), EC 1.1.1.330
   H+ + 3-oxohexacosanoyl-CoA + NADPH -> NADP(+) + (S)-3-hydroxyhexacosanoyl-CoA  (endoplasmic reticulum membrane)
   Genes: IFA38

60. B-hydroxyacyl-CoA dehydratase (trans-hexacos-2-enoyl-CoA) (r_2174), EC 4.2.1.134
   (S)-3-hydroxyhexacosanoyl-CoA <-> H2O + trans-hexacos-2-enoyl-CoA  (endoplasmic reticulum membrane)
   Genes: PHS1

61. trans-2-enoyl-CoA reductase (n-C26:0CoA) (r_2181), EC 1.3.1.93
   H+ + NADPH + trans-hexacos-2-enoyl-CoA -> NADP(+) + hexacosanoyl-CoA  (endoplasmic reticulum membrane)
   Genes: TSC13

62. stearoyl-CoA desaturase (n-C18:0CoA -> n-C18:1CoA), ER membrane (r_2183), EC 1.14.19.1
   H+ + stearoyl-CoA + oxygen + NADH -> 2 H2O + NAD + oleoyl-CoA  (endoplasmic reticulum membrane)
   Genes: OLE1

63. fatty-acid--CoA ligase (octadecenoate), ER membrane (r_2199), EC 6.2.1.3
   coenzyme A + ATP + oleate <-> oleoyl-CoA + AMP + diphosphate  (endoplasmic reticulum membrane)
   Genes: FAA4 or FAA1

64. fatty-acid--CoA ligase (octadecanoate), ER membrane (r_2198), EC 6.2.1.3
   coenzyme A + ATP + stearate <-> stearoyl-CoA + AMP + diphosphate  (endoplasmic reticulum membrane)
   Genes: FAA4 or FAA1

65. palmitoyl-CoA desaturase (n-C16:0CoA -> n-C16:1CoA), ER membrane (r_2182), EC 1.14.19.1
   H+ + palmitoyl-CoA + oxygen + NADH -> 2 H2O + palmitoleoyl-CoA(4-) + NAD  (endoplasmic reticulum membrane)
   Genes: OLE1

66. fatty-acid--CoA ligase (hexadecenoate), ER membrane (r_2197), EC 6.2.1.3
   coenzyme A + ATP + palmitoleate <-> palmitoleoyl-CoA(4-) + AMP + diphosphate  (endoplasmic reticulum membrane)
   Genes: FAA4 or FAA1

67. fatty-acid--CoA ligase (hexadecanoate), ER membrane (r_2196), EC 6.2.1.3
   coenzyme A + ATP + palmitate <-> palmitoyl-CoA + AMP + diphosphate  (endoplasmic reticulum membrane)
   Genes: FAA4 or FAA1

68. fatty-acid--CoA ligase (dodecanoate), ER membrane (r_2194), EC 6.2.1.3
   coenzyme A + ATP + laurate <-> lauroyl-CoA + AMP + diphosphate  (endoplasmic reticulum membrane)
   Genes: FAA1

69. fatty-acid--CoA ligase (dodecanoate), lipid particle (r_2200), EC 6.2.1.3
   coenzyme A + ATP + laurate <-> diphosphate + AMP + lauroyl-CoA  (lipid particle)
   Genes: FAA1

70. fatty-acid--CoA ligase (tetradecanoate), lipid particle (r_2201), EC 6.2.1.3
   coenzyme A + ATP + myristate <-> diphosphate + AMP + myristoyl-CoA  (lipid particle)
   Genes: FAA4 or FAA1

71. fatty-acid--CoA ligase (hexadecanoate), lipid particle (r_2202), EC 6.2.1.3
   coenzyme A + ATP + palmitate <-> diphosphate + AMP + palmitoyl-CoA  (lipid particle)
   Genes: FAA4 or FAA1

72. fatty-acid--CoA ligase (hexadecenoate), lipid particle (r_2203), EC 6.2.1.3
   coenzyme A + ATP + palmitoleate <-> diphosphate + AMP + palmitoleoyl-CoA(4-)  (lipid particle)
   Genes: FAA4 or FAA1

73. fatty-acid--CoA ligase (octadecanoate), lipid particle (r_2204), EC 6.2.1.3
   coenzyme A + ATP + stearate <-> diphosphate + AMP + stearoyl-CoA  (lipid particle)
   Genes: FAA4 or FAA1

74. fatty-acid--CoA ligase (octadecenoate), lipid particle (r_2205), EC 6.2.1.3
   coenzyme A + ATP + oleate <-> diphosphate + AMP + oleoyl-CoA  (lipid particle)
   Genes: FAA4 or FAA1

75. fatty-acid--CoA ligase (hexadecenoate), peroxisome (r_2206), EC 6.2.1.3
   ATP + coenzyme A + palmitoleate <-> AMP + diphosphate + palmitoleoyl-CoA(4-)  (peroxisome)
   Genes: FAA2

76. acyl-CoA oxidase (palmitoleoyl-CoA) (r_2242), EC 1.3.3.6
   oxygen + palmitoleoyl-CoA(4-) -> hydrogen peroxide + trans-2,cis-9-hexadecadienoyl-CoA  (peroxisome)
   Genes: POX1

77. fatty-acid--CoA ligase (octadecanoate), peroxisome (r_2207), EC 6.2.1.3
   ATP + coenzyme A + stearate <-> AMP + diphosphate + stearoyl-CoA  (peroxisome)
   Genes: FAA2

78. acyl-CoA oxidase (octadecanoyl-CoA) (r_0124), EC 1.3.3.6
   oxygen + stearoyl-CoA -> hydrogen peroxide + trans-octadec-2-enoyl-CoA  (peroxisome)
   Genes: POX1

79. fatty-acid--CoA ligase (octadecenoate), peroxisome (r_2208), EC 6.2.1.3
   ATP + coenzyme A + oleate <-> AMP + diphosphate + oleoyl-CoA  (peroxisome)
   Genes: FAA2

80. acyl-CoA oxidase (oleoyl-CoA) (r_2245), EC 1.3.3.6
   oleoyl-CoA + oxygen -> hydrogen peroxide + trans-2,cis-9-octadecadienoyl-CoA  (peroxisome)
   Genes: POX1

81. fatty-acid--CoA ligase (arachidate), cell envelope (r_2209), EC 6.2.1.3
   ATP + coenzyme A + arachidate <-> AMP + diphosphate + icosanoyl-CoA  (cell envelope)
   Genes: FAA3

82. fatty-acid--CoA ligase (behenate), cell envelope (r_2210), EC 6.2.1.3
   ATP + coenzyme A + behenate <-> AMP + diphosphate + docosanoyl-CoA  (cell envelope)
   Genes: FAA3

83. fatty-acid--CoA ligase (lignoceric acid), cell envelope (r_2211), EC 6.2.1.3
   ATP + coenzyme A + lignoceric acid <-> AMP + diphosphate + tetracosanoyl-CoA  (cell envelope)
   Genes: FAA3

84. fatty-acid--CoA ligase (cerotic acid), cell envelope (r_2212), EC 6.2.1.3
   ATP + coenzyme A + cerotic acid <-> AMP + diphosphate + hexacosanoyl-CoA  (cell envelope)
   Genes: FAA3

85. acetyl-CoA C-acyltransferase (acetyl-CoA) (r_2283), EC 2.3.1.16
   coenzyme A + acetoacetyl-CoA -> 2 acetyl-CoA  (peroxisome)
   Genes: POT1

86. acetyl-CoA C-acyltransferase (butanoyl-CoA) (r_2284), EC 2.3.1.16
   coenzyme A + 3-oxohexanoyl-CoA -> acetyl-CoA + butanoyl-CoA  (peroxisome)
   Genes: POT1

87. acyl-CoA oxidase (butanoyl-CoA) (r_2236), EC 1.3.3.6
   oxygen + butanoyl-CoA -> hydrogen peroxide + but-2-enoyl-CoA  (peroxisome)
   Genes: POX1

88. acetyl-CoA C-acyltransferase (hexanoyl-CoA) (r_2285), EC 2.3.1.16
   coenzyme A + 3-oxooctanoyl-CoA -> acetyl-CoA + hexanoyl-CoA  (peroxisome)
   Genes: POT1

89. acyl-CoA oxidase (hexanoyl-CoA) (r_2237), EC 1.3.3.6
   oxygen + hexanoyl-CoA -> hydrogen peroxide + trans-hex-2-enoyl-CoA  (peroxisome)
   Genes: POX1

90. acetyl-CoA C-acyltransferase (stearoyl-CoA) (r_2286), EC 2.3.1.16
   coenzyme A + 3-oxoicosanoyl-CoA -> acetyl-CoA + stearoyl-CoA  (peroxisome)
   Genes: POT1

91. acetyl-CoA C-acyltransferase (icosanoyl-CoA) (r_2287), EC 2.3.1.16
   coenzyme A + 3-oxodocosanoyl-CoA -> acetyl-CoA + icosanoyl-CoA  (peroxisome)
   Genes: POT1

92. acyl-CoA oxidase (icosanoyl-CoA) (r_2239), EC 1.3.3.6
   oxygen + icosanoyl-CoA -> hydrogen peroxide + trans-icos-2-enoyl-CoA  (peroxisome)
   Genes: POX1

93. acetyl-CoA C-acyltransferase (docosanoyl-CoA) (r_2288), EC 2.3.1.16
   coenzyme A + 3-oxotetracosanoyl-CoA -> acetyl-CoA + docosanoyl-CoA  (peroxisome)
   Genes: POT1

94. acyl-CoA oxidase (docosanoyl-CoA) (r_2240), EC 1.3.3.6
   oxygen + docosanoyl-CoA -> hydrogen peroxide + trans-docos-2-enoyl-CoA  (peroxisome)
   Genes: POX1

95. acetyl-CoA C-acyltransferase (cis-tetradec-7-enoyl-CoA) (r_2289), EC 2.3.1.16
   coenzyme A + 3-oxo-cis-hexadec-9-enoyl-CoA -> acetyl-CoA + cis-tetradec-7-enoyl-CoA  (peroxisome)
   Genes: POT1

96. acyl-CoA oxidase (cis-tetradec-7-enoyl-CoA) (r_2243), EC 1.3.3.6
   oxygen + cis-tetradec-7-enoyl-CoA -> hydrogen peroxide + trans-2,cis-7-tetradecadienoyl-CoA  (peroxisome)
   Genes: POX1

97. acetyl-CoA C-acyltransferase (cis-dodec-5-enoyl-CoA) (r_2290), EC 2.3.1.16
   coenzyme A + 3-oxo-cis-tetradec-7-enoyl-CoA -> acetyl-CoA + cis-dodec-5-enoyl-CoA  (peroxisome)
   Genes: POT1

98. acyl-CoA oxidase (cis-dodec-5-enoyl-CoA) (r_2244), EC 1.3.3.6
   oxygen + cis-dodec-5-enoyl-CoA -> hydrogen peroxide + trans-2,cis-5-dodecadienoyl-CoA  (peroxisome)
   Genes: POX1

99. acetyl-CoA C-acyltransferase (cis-dec-3-enoyl-CoA) (r_2291), EC 2.3.1.16
   coenzyme A + 3-oxo-cis-dodec-5-enoyl-CoA -> acetyl-CoA + cis-dec-3-enoyl-CoA  (peroxisome)
   Genes: POT1

100. acetyl-CoA C-acyltransferase (cis-hexadec-7-enoyl-CoA) (r_2292), EC 2.3.1.16
   coenzyme A + 3-oxo-cis-octadec-9-enoyl-CoA -> acetyl-CoA + cis-hexadec-7-enoyl-CoA  (peroxisome)
   Genes: POT1

101. acyl-CoA oxidase (cis-hexadec-7-enoyl-CoA) (r_2246), EC 1.3.3.6
   oxygen + cis-hexadec-7-enoyl-CoA -> hydrogen peroxide + trans-2,cis-7-hexadecadienoyl-CoA  (peroxisome)
   Genes: POX1

102. acetyl-CoA C-acyltransferase (cis-tetradec-5-enoyl-CoA) (r_2293), EC 2.3.1.16
   coenzyme A + 3-oxo-cis-hexadec-7-enoyl-CoA -> acetyl-CoA + cis-tetradec-5-enoyl-CoA  (peroxisome)
   Genes: POT1

103. acyl-CoA oxidase (cis-tetradec-5-enoyl-CoA) (r_2247), EC 1.3.3.6
   oxygen + cis-tetradec-5-enoyl-CoA -> hydrogen peroxide + trans-2,cis-5-tetradecadienoyl-CoA  (peroxisome)
   Genes: POX1

104. acetyl-CoA C-acyltransferase (cis-dodec-3-enoyl-CoA) (r_2294), EC 2.3.1.16
   coenzyme A + 3-oxo-cis-tetradec-5-enoyl-CoA -> acetyl-CoA + cis-dodec-3-enoyl-CoA  (peroxisome)
   Genes: POT1

Genes: POT1, ERG10, HFA1, BPL1, ACC1, POX1, FAA2, ACP1, MCT1, FAS1, FAS2, CEM1, OAR1, ETR1, ELO2, ELO3, IFA38, PHS1, TSC13, OLE1, FAA1, FAA4, FAA3